# Streptococcus cristatus NCTC13807

Carbohydrate-active enzymes of this genome, by CAZy family (locus or protein name [GenBank protein]).
Taxonomy ID: 45634
Lineage: cellular organisms; Bacteria; Bacillati; Bacillota; Bacilli; Lactobacillales; Streptococcaceae; Streptococcus
Glycoside Hydrolases (GH) in 27 proteins; GlycosylTransferases (GT) in 28 proteins; Carbohydrate Esterases (CE) in 3 proteins; Carbohydrate-Binding Modules (CBM) in 11 proteins

GH1
  NCTC13807_01505 (Bglh_2) [SQI48262.1]
  NCTC13807_00236 (AscB) (fragment) [SQI45545.1]
  NCTC13807_01919 (GmuD) [SQI49399.1]
  NCTC13807_02127 (Bglh_3) [SQI50332.1]
  NCTC13807_00235 (Bglh_1) (fragment) [SQI45544.1]
GH2+CBM71+CBM71
  NCTC13807_01685 (LacZ) [SQI48599.1]
GH13
  NCTC13807_00856 [SQI46713.1]
GH20
  NCTC13807_01927 [SQI49407.1]
GH23
  NCTC13807_00825 [SQI46679.1]
  NCTC13807_01644 (IaP) [SQI48470.1]
GH25
  NCTC13807_01438 [SQI48062.1]
  NCTC13807_00709 [SQI46521.1]
GH29
  NCTC13807_01932 [SQI49540.1]
  NCTC13807_00113 [SQI45359.1]
GH32
  NCTC13807_01737 (ScrB) [SQI48722.1]
GH35
  NCTC13807_00059 (BgA) [SQI45287.1]
GH38
  NCTC13807_01929 (MngB) [SQI49436.1]
GH73
  NCTC13807_00780 [SQI46634.1]
GH77
  NCTC13807_02066 (MalQ) [SQI49989.1]
GH92
  NCTC13807_01931 [SQI49533.1]
GH125
  NCTC13807_01930 [SQI49530.1]
GT2
  NCTC13807_00263 [SQI45574.1]
  NCTC13807_01353 (Hyad_2) [SQI47915.1]
  NCTC13807_01345 (SpsA) [SQI47907.1]
  NCTC13807_01352 (PgaC) [SQI47914.1]
  NCTC13807_02022 (Kfoc_2) [SQI49941.1]
  NCTC13807_00897 [SQI47062.1]
  NCTC13807_01354 [SQI47916.1]
  NCTC13807_02023 [SQI49943.1]
  NCTC13807_01358 (YfdH) [SQI47920.1]
GT2+GT4
  NCTC13807_01349 (Kfoc_1) [SQI47911.1]
GT4
  NCTC13807_01407 (Mgta_2) [SQI47966.1]
  NCTC13807_01408 (CpoA) [SQI47967.1]
  NCTC13807_01346 (RgpA) [SQI47908.1]
  NCTC13807_01347 (Tage_1) [SQI47909.1]
  NCTC13807_01503 (Tage_2) [SQI48256.1]
GT5
  NCTC13807_00638 (GlgA) [SQI46411.1]
GT8
  NCTC13807_01502 [SQI48253.1]
  NCTC13807_01512 (GspA) [SQI48271.1]
GT28
  NCTC13807_01528 (MurG) [SQI48286.1]
GT35
  NCTC13807_02065 (MalP) [SQI49988.1]
GT51
  NCTC13807_00166 (PbpD) [SQI45464.1]
  NCTC13807_00367 (Pona_1) [SQI45662.1]
  NCTC13807_02003 (Pona_2) [SQI49905.1]
GT119
  NCTC13807_01437 (FtsW) [SQI48061.1]
  NCTC13807_00724 (RodA) [SQI46540.1]
GT131
  NCTC13807_02020 [SQI49939.1]
GTnc
  NCTC13807_01350 (Hyad_1) [SQI47912.1]
CE4
  NCTC13807_00996 [SQI47419.1]
CE7
  NCTC13807_00079 (CaH) [SQI45307.1]
CE9
  NCTC13807_00384 (NagA) [SQI45678.1]
CBM34+GH13
  NCTC13807_00844 (BbmA) [SQI46701.1]
CBM41+CBM41+CBM48+GH13
  NCTC13807_01740 (PulA) [SQI48732.1]
CBM41+CBM48+GH13
  NCTC13807_01316 (Amyx_1) [SQI47880.1]
CBM48+GH13
  NCTC13807_00635 (GlgB) [SQI46408.1]
CBM50
  NCTC13807_02172 [SQI50376.1]
CBM50+GHnc
  NCTC13807_02186 (IsaA) [SQI50390.1]
CBM68+CBM48+GH13
  NCTC13807_02072 (Amyx_2) [SQI50029.1]